One subsystem of KBase model GCF_000340905.1, a genome-scale metabolic model of Candidatus Kinetoplastidibacterium galati TCC219: 5 reactions and 3 genes.
The model file names no subsystems; reactions are grouped by the subsystem or pathway that their identifiers have in BiGG, VMH, KEGG or MetaCyc, so a group may be only a fragment of its pathway.

- H2O + Bactoprenyl diphosphate → Phosphate + 2 H+ + Undecaprenylphosphate in the cytosol. Undecaprenyl-diphosphate phosphohydrolase (EC 3.6.1.27), encoded by ST1E_RS00830. KEGG R05627.
- Undecaprenylphosphate + UDPMurAc(oyl-L-Ala-D-gamma-Glu-L-Lys-D-Ala-D-Ala) ⇌ UMP + MurAc(oyl-L-Ala-D-gamma-Glu-L-Lys-D-Ala-D-Ala)-diphospho- undecaprenol in the cytosol. UDPMurAc(oyl-L-Ala-D-gamma-Glu-L-Lys-D-Ala-D-Ala):undecaprenyl-phosphate phospho-N-acetylmuramoyl-pentapeptide-transferase (EC 2.7.8.13), encoded by ST1E_RS02955. KEGG R05629.
- Undecaprenylphosphate + UDP-N-acetylmuramoyl-L-alanyl-D-glutamyl-6-carboxy-L-lysyl-D-alanyl- D-alanine ⇌ UMP + Undecaprenyl-diphospho-N-acetylmuramoyl-L-alanyl-D-glutamyl-meso-2-6-diaminopimeloyl-D-alanyl-D-alanine in the cytosol. UDP-N-acetylmuramoyl-L-alanyl-gamma-D-glutamyl-meso-2,6-diaminopimeloyl-D-alanyl-D-alanine:undecaprenyl-phosphate phospho-N-acetylmuramoyl-pentapeptide-transferase (EC 2.7.8.13), encoded by ST1E_RS02955. KEGG R05630.
- UDP-N-acetylglucosamine + Undecaprenyl-diphospho-N-acetylmuramoyl-L-alanyl-D-glutamyl-meso-2-6-diaminopimeloyl-D-alanyl-D-alanine ⇌ UDP + Undecaprenyl-diphospho-N-acetylmuramoyl--N-acetylglucosamine-L-ala-D-glu-meso-2-6-diaminopimeloyl-D-ala-D-ala in the cytosol. UDP-N-acetyl-D-glucosamine:undecaprenyl-diphospho-N-acetylmuramoyl-L-alanyl-gamma-D-glutamyl-meso-2,6-diaminopimeloyl-D-alanyl-D-alanine 4-beta-N-acetylglucosaminlytransferase (EC 2.4.1.227), encoded by ST1E_RS02945. KEGG R05032.
- UDP-N-acetylglucosamine + MurAc(oyl-L-Ala-D-gamma-Glu-L-Lys-D-Ala-D-Ala)-diphospho- undecaprenol ⇌ UDP + Undecaprenyl-diphospho-N-acetylmuramoyl-(N-acetylglucosamine)-L-alanyl-gamma-D-glutamyl-L-lysyl-D-alanyl-D-alanine in the cytosol. UDP-N-acetyl-D-glucosamine:N-acetyl-alpha-D-muramyl(oyl-L-Ala-gamma-D-Glu-L-Lys-D-Ala-D-Ala)-diphosphoundecaprenol 4-beta-N-acetylglucosaminlytransferase (EC 2.4.1.227), encoded by ST1E_RS02945. KEGG R05662.

Subsystem: Peptidoglycan biosynthesis